A KEGG organism pathway
Organism: Clarias gariepinus (North African catfish) (Eukaryotes > Animals > Fishes > Siluriformes)
The steps and any description are KEGG's general ones. This genome's genes are matched to them by orthology.

## Interactions and regulation (reference wiring, genes placed by orthology)
- pex1 is linked to pex6 (relation type not given).
- pex6 is linked to pex26 (relation type not given).
- pex7 is linked to pex5lb/pex5/pex5la (relation type not given).
- pex5lb/pex5/pex5la is linked to pex14 (relation type not given).
- pex13 is linked to pex14 (relation type not given).

## Genes
- idh1 (128524650): isocitrate dehydrogenase [K00031; EC 1.1.1.42]
- idh2 (128528355): isocitrate dehydrogenase [K00031; EC 1.1.1.42]
- xdh (128535313): xanthine dehydrogenase/oxidase [K00106; EC 1.17.1.4, 1.17.3.2]
- acox1 (128526461): acyl-CoA oxidase [K00232; EC 1.3.3.6]
- acox3 (128527186): acyl-CoA oxidase [K00232; EC 1.3.3.6]
- ddo (128535993): D-aspartate oxidase [K00272; EC 1.4.3.1]
- 128509398: D-amino-acid oxidase [K00273; EC 1.4.3.3]
- pipox (128533222): sarcosine oxidase / L-pipecolate oxidase [K00306; EC 1.5.3.1, 1.5.3.7]
- paox (128528444): N1-acetylpolyamine oxidase [K00308; EC 1.5.3.13]
- phyh (128534417): phytanoyl-CoA hydroxylase [K00477; EC 1.14.11.18]
- cratb (128509855): carnitine O-acetyltransferase [K00624; EC 2.3.1.7]
- crata (128512548): carnitine O-acetyltransferase [K00624; EC 2.3.1.7]
- zgc:154046 (128530803): carnitine O-acetyltransferase [K00624; EC 2.3.1.7]
- gnpat2 (128510130): glyceronephosphate O-acyltransferase [K00649; EC 2.3.1.42]
- gnpat (128517984): glyceronephosphate O-acyltransferase [K00649; EC 2.3.1.42]
- 128510918: bile acid-CoA:amino acid N-acyltransferase [K00659; EC 2.3.1.65, 3.1.2.27, 3.1.2.2]
- agps (128524140): alkyldihydroxyacetonephosphate synthase [K00803; EC 2.5.1.26]
- agxta (128526849): alanine-glyoxylate transaminase / serine-glyoxylate transaminase / serine-pyruvate transaminase [K00830; EC 2.6.1.44, 2.6.1.45, 2.6.1.51]
- agxtb (128532674): alanine-glyoxylate transaminase / serine-glyoxylate transaminase / serine-pyruvate transaminase [K00830; EC 2.6.1.44, 2.6.1.45, 2.6.1.51]
- mvk (128509172): mevalonate kinase [K00869; EC 2.7.1.36]
- mlycd (128527847): malonyl-CoA decarboxylase [K01578; EC 4.1.1.9]
- hmgcl (128536278): hydroxymethylglutaryl-CoA lyase [K01640; EC 4.1.3.4]
- amacr (128507152): alpha-methylacyl-CoA racemase [K01796; EC 5.1.99.4]
- acsl6 (128507399): long-chain-fatty-acid---CoA ligase [K01897; EC 6.2.1.3]
- acsl1a (128508548): long-chain-fatty-acid---CoA ligase [K01897; EC 6.2.1.3]
- acsl1b (128509651): long-chain-fatty-acid---CoA ligase [K01897; EC 6.2.1.3]
- acsl4b (128512530): long-chain-fatty-acid---CoA ligase [K01897; EC 6.2.1.3]
- acsl3b (128513000): long-chain-fatty-acid---CoA ligase [K01897; EC 6.2.1.3]
- acsl2 (128530037): long-chain-fatty-acid---CoA ligase [K01897; EC 6.2.1.3]
- acsl4a (128531716): long-chain-fatty-acid---CoA ligase [K01897; EC 6.2.1.3]
- acsl5 (128541694): long-chain-fatty-acid---CoA ligase [K01897; EC 6.2.1.3]
- nudt12 (128530685): NAD+ diphosphatase [K03426; EC 3.6.1.22]
- cat (128511185): catalase [K03781; EC 1.11.1.6]
- sod2 (128515318): superoxide dismutase, Fe-Mn family [K04564; EC 1.15.1.1]
- sod1 (128545644): superoxide dismutase, Cu-Zn family [K04565; EC 1.15.1.1]
- abcd1 (128530141): ATP-binding cassette, subfamily D (ALD), member 1 [K05675; EC 7.6.2.4]
- abcd2 (128534300): ATP-binding cassette, subfamily D (ALD), member 2 [K05676; EC 7.6.2.4]
- 128512710: ATP-binding cassette, subfamily D (ALD), member 3 [K05677; EC 7.6.2.4]
- abcd3a (128520970): ATP-binding cassette, subfamily D (ALD), member 3 [K05677; EC 7.6.2.4]
- abcd4 (128519716): ATP-binding cassette, subfamily D (ALD), member 4 [K05678; EC 7.6.2.8]
- crot (128514186): carnitine O-octanoyltransferase [K05940; EC 2.3.1.137]
- pex2 (128513802): peroxin-2 [K06664; EC 2.3.2.27, 2.3.2.36]
- acaa1 (128514194): acetyl-CoA acyltransferase 1 [K07513; EC 2.3.1.16]
- ehhadh (128516594): enoyl-CoA hydratase / 3-hydroxyacyl-CoA dehydrogenase / 3,2-trans-enoyl-CoA isomerase [K07514; EC 4.2.1.17, 1.1.1.35, 5.3.3.8]
- pecr (128519301): peroxisomal trans-2-enoyl-CoA reductase [K07753; EC 1.3.1.38]
- ephx2 (128536294): soluble epoxide hydrolase / lipid-phosphate phosphatase [K08726; EC 3.3.2.10, 3.1.3.76]
- zgc:101540 (128515418): hsFATP2a_ACSVL_like domain-containing protein [K08746; EC 6.2.1.-, 6.2.1.3]
- scp2a (128521763): sterol carrier protein 2 [K08764; EC 2.3.1.176]
- dhrs4 (128527880): dehydrogenase/reductase SDR family member 4 [K11147; EC 1.1.-.-]
- prdx5 (128507239): peroxiredoxin 5 [K11187; EC 1.11.1.24]
- hao2 (128524240): (S)-2-hydroxy-acid oxidase [K11517; EC 1.1.3.15]
- hao1 (128535636): (S)-2-hydroxy-acid oxidase [K11517; EC 1.1.3.15]
- acot8 (128511069): acyl-CoA thioesterase 8 [K11992; EC 3.1.2.27]
- hacl1 (128520941): 2-hydroxyacyl-CoA lyase [K12261; EC 4.1.2.63]
- hsd17b4 (128530472): (3R)-3-hydroxyacyl-CoA dehydrogenase / 3a,7a,12a-trihydroxy-5b-cholest-24-enoyl-CoA hydratase / enoyl-CoA hydratase 2 [K12405; EC 1.1.1.-, 4.2.1.107, 4.2.1.119]
- decr2 (128520442): 2,4-dienoyl-CoA reductase [(3E)-enoyl-CoA-producing], peroxisomal [K13237; EC 1.3.1.124]
- pmvk (128513184): phosphomevalonate kinase [K13273; EC 2.7.4.2]
- prdx2 (128506629): peroxiredoxin 1 [K13279; EC 1.11.1.24]
- prdx1 (128529008): peroxiredoxin 1 [K13279; EC 1.11.1.24]
- pex16 (128528353): peroxin-16 [K13335]
- pex3 (128508162): peroxin-3 [K13336]
- pex19 (128525288): peroxin-19 [K13337]
- pex1 (128518296): peroxin-1 [K13338; EC 3.6.4.-]
- pex6 (128543298): peroxin-6 [K13339; EC 3.6.4.-]
- pex26 (128534650): peroxin-26 [K13340]
- pex7 (128514617): peroxin-7 [K13341]
- pex5lb (128512716): peroxin-5 [K13342]
- pex5 (128520826): peroxin-5 [K13342]
- pex5la (128526044): peroxin-5 [K13342]
- pex14 (128510423): peroxin-14 [K13343]
- pex13 (128535404): peroxin-13 [K13344]
- pex12 (128512008): peroxin-12 [K13345]
- pex10 (128530387): peroxin-10 [K13346; EC 2.3.2.27]
- pxmp2 (128509127): peroxisomal membrane protein 2 [K13347]
- mpv17l2 (128542597): protein Mpv17 [K13348]
- mpv17 (128544397): protein Mpv17 [K13348]
- si:ch211-120k19.1 (128520757): Mpv17-like protein [K13349]
- 128544424: Mpv17-like protein [K13349]
- 128544881: Mpv17-like protein [K13349]
- pxmp4 (128526288): peroxisomal membrane protein 4 [K13350]
- pex11a (128544793): peroxin-11A [K13351]
- pex11b (128515691): peroxin-11B [K13352]
- pex11g (128543155): peroxin-11C [K13353]
- slc25a17l (128545069): solute carrier family 25 (peroxisomal adenine nucleotide transporter), member 17 [K13354]
- nudt19 (128519222): acyl-coenzyme A diphosphatase NUDT19, mitochondrial [K13355; EC 3.6.1.77]
- far1 (128531777): alcohol-forming fatty acyl-CoA reductase [K13356; EC 1.2.1.84]
- si:dkey-97m3.1 (128533938): alcohol-forming fatty acyl-CoA reductase [K13356; EC 1.2.1.84]
- nudt7 (128531814): peroxisomal coenzyme A diphosphatase NUDT7 [K17879; EC 3.6.1.77]

This pathway is Peroxisome - Clarias gariepinus (North African catfish).
KEGG pathway cgar04146
Class: Cellular Processes > Transport and catabolism

Peroxisomes are essential organelles that play a key role in redox signalling and lipid homeostasis. They contribute to many crucial metabolic processes such as fatty acid oxidation, biosynthesis of ether lipids and free radical detoxification. The biogenesis of peroxisomes starts with the early peroxins PEX3, PEX16 and PEX19 and proceeds via several steps. The import of membrane proteins into peroxisomes needs PEX19 for recognition, targeting and insertion via docking at PEX3. Matrix proteins in the cytosol are recognized by peroxisomal targeting signals (PTS) and transported to the docking complex at the peroxisomal membrane. Peroxisomes' deficiencies lead to severe and often fatal inherited peroxisomal disorders (PD). PDs are usually classified in two groups. The first group is disorders of peroxisome biogenesis which include Zellweger syndrome, and the second group is single peroxisomal enzyme deficiencies.
